A KEGG organism pathway
Organism: Periplaneta americana (American cockroach) (Eukaryotes > Animals > Insects > other Insecta)
The steps and any description are KEGG's general ones. This genome's genes are matched to them by orthology.

[Genes]
  138701527: aladin-like isoform X1 [K14320]
  138693027: nucleoporin NUP42-like [K14321]
  Gle1 (138701329): (RefSeq) mRNA export factor GLE1 [K18723]
  Dbp80 (138705855): (RefSeq) DEAD-box helicase Dbp80 [K18655; EC 5.6.2.7]
  Rae1 (138696092): (RefSeq) protein Rae1 [K14298]
  Nup98-96 (138698149): (RefSeq) nuclear pore complex protein Nup98-Nup96 isoform X1 [K14297]
  mbo (138701153): (RefSeq) nuclear pore complex protein Nup88 isoform X1 [K14318]
  Nup358 (138695942): (RefSeq) E3 SUMO-protein ligase RanBP2 isoform X1 [K12172; EC 2.3.2.-]
  RanGAP (138716179): (RefSeq) ran GTPase-activating protein 1 [K14319]
  lwr (138692836): (RefSeq) SUMO-conjugating enzyme UBC9 [K10577]
  138695973: small ubiquitin-related modifier-like isoform X1 [K12160]
  Sumo (138704400): (RefSeq) small ubiquitin-related modifier 3 [K12160]
  Nup160 (138695004): (RefSeq) nuclear pore complex protein Nup160 homolog isoform X1 [K14303]
  Nup75 (138706008): (RefSeq) nuclear pore complex protein Nup85 isoform X1 [K14304]
  Sec13 (138699606): (RefSeq) protein SEC13 homolog [K14004]
  Nup107 (138693425): (RefSeq) nuclear pore complex protein Nup107 [K14301]
  Nup133 (138693000): (RefSeq) nuclear pore complex protein Nup133 isoform X1 [K14300]
  Nup44A (138699694): (RefSeq) nucleoporin SEH1 isoform X1 [K14299]
  Nup43 (138690966): (RefSeq) nucleoporin Nup43 isoform X1 [K14305]
  Nup37 (138701810): (RefSeq) nucleoporin Nup37 [K14302]
  138691042: nuclear pore glycoprotein p62-like [K14306]
  138712518: nuclear pore glycoprotein p62-like [K14306]
  Nup58 (138710186): (RefSeq) nuclear pore complex protein Nup58 isoform X1 [K14307]
  Nup54 (138713824): (RefSeq) nucleoporin p54 [K14308]
  Nup205 (138705044): (RefSeq) nuclear pore complex protein Nup205 [K14310]
  Nup188 (138706645): (RefSeq) nucleoporin Nup188 [K14311]
  Nup154 (138691396): (RefSeq) nuclear pore complex protein Nup155 [K14312]
  138694801: nuclear pore complex protein Nup93-like [K14309]
  Nup35 (138694657): (RefSeq) nucleoporin NUP35 [K14313]
  Ndc1 (138706809): (RefSeq) nucleoporin NDC1 [K14315]
  Gp210 (138699394): (RefSeq) nuclear pore membrane glycoprotein 210 isoform X1 [K14314]
  Kr-h2 (138698468): (RefSeq) Krueppel homolog 2 [K20724]
  Mgtor (138713404): (RefSeq) nucleoprotein TPR isoform X1 [K09291]
  Nup50 (138694609): (RefSeq) nuclear pore complex protein Nup50 [K14295]
  Nup153 (138710719): (RefSeq) nuclear pore complex protein Nup153 [K14296]
  Pen (138693113): (RefSeq) importin subunit alpha-1 [K15043]
  138710321: importin subunit alpha-3-like [K23583]
  Kap-alpha1 (138712535): (RefSeq) importin subunit alpha-6 [K15042]
  Fs(2)Ket (138710549): (RefSeq) importin subunit beta-1 isoform X1 [K14293]
  Tnpo (138712411): (RefSeq) transportin-1 [K18752]
  Tnpo-SR (138700309): (RefSeq) transportin-3 [K15436]
  138710953: importin-4-like [K20221]
  Karybeta3 (138695843): (RefSeq) importin-5 [K20222]
  msk (138702998): (RefSeq) importin-7 isoform X1 [K20223]
  Ipo9 (138708158): (RefSeq) importin-9 [K20224]
  Impbeta11 (138704967): (RefSeq) importin-11 isoform X1 [K25201]
  cdm (138694587): (RefSeq) importin-13 isoform X1 [K25202]
  138693479: snurportin-1-like [K13151]
  138710631: snurportin-1-like [K13151]
  emb (138695899): (RefSeq) exportin-1 [K14290]
  Cse1 (138696000): (RefSeq) exportin-2 [K18423]
  138707373: exportin-T-like isoform X1 [K14288]
  138710054: exportin-T-like [K14288]
  138709244: exportin-4-like isoform X1 [K25203]
  Ranbp21 (138701883): (RefSeq) exportin-5 isoform X1 [K14289]
  ebo (138708725): (RefSeq) exportin-6 isoform X1 [K25204]
  Ranbp16 (138697530): (RefSeq) exportin-7 isoform X1 [K18460]
  Ran (138708705): (RefSeq) GTP-binding nuclear protein Ran [K07936]
  138695852: elongation factor 1-alpha [K03231]
  Phax (138713585): (RefSeq) phosphorylated adapter RNA export protein [K14291]
  Cbp80 (138698125): (RefSeq) nuclear cap-binding protein subunit 1 [K12882]
  138703392: nuclear cap-binding protein subunit 2-like [K12883]
  138703393: nuclear cap-binding protein subunit 2-like isoform X1 [K12883]
  Nmd3 (138712182): (RefSeq) 60S ribosomal export protein NMD3 [K07562]
  tsu (138700493): (RefSeq) RNA-binding protein 8A [K12876]
  138695766: protein CASC3-like isoform X1 [K14323]
  138692973: eukaryotic initiation factor 4A-III [K13025; EC 5.6.2.7]
  Bin1 (138708805): (RefSeq) histone deacetylase complex subunit SAP18 [K14324]
  RnpS1 (138704809): (RefSeq) RNA-binding protein with serine-rich domain 1-B [K14325]
  138700183: pinin-like [K13114]
  Ref1 (138690983): (RefSeq) THO complex subunit 4 [K12881]
  Upf1 (138698085): (RefSeq) regulator of nonsense transcripts 1 isoform X1 [K14326; EC 5.6.2.5, 5.6.2.3]
  138702134: regulator of nonsense transcripts 2-like [K14327]
  138707923: regulator of nonsense transcripts 2-like isoform X1 [K14327]
  138696505: nuclear RNA export factor 1-like [K14284]
  sbr (138697984): (RefSeq) nuclear RNA export factor 1 [K14284]
  Nxt1 (138692172): (RefSeq) NTF2-related export protein isoform X1 [K14285]
  Hel25E (138706365): (RefSeq) ATP-dependent RNA helicase WM6 [K12812; EC 5.6.2.7]
  Pym (138711788): (RefSeq) partner of Y14 and mago isoform X1 [K14294]
  Hpr1 (138713682): (RefSeq) THO complex subunit 1 isoform X1 [K12878]
  tho2 (138696780): (RefSeq) THO complex subunit 2 isoform X1 [K12879]
  thoc5 (138704724): (RefSeq) THO complex subunit 5 homolog isoform X1 [K13174]
  thoc6 (138693044): (RefSeq) THO complex subunit 6 [K13175]
  thoc7 (138698652): (RefSeq) THO complex subunit 7 homolog [K13176]
  tex (138697579): (RefSeq) THO complex subunit 3 [K12880]

The pathway described above: Nucleocytoplasmic transport - Periplaneta americana (American cockroach)
KEGG pathway pame03013
Class: Genetic Information Processing > Translation
